EMBL GEMs Roseivivax jejudonensis CECT 8625: Glycerolipid metabolism
Organism: Roseivivax jejudonensis CECT 8625
3 reactions and 4 genes.
The model file names no subsystems; reactions are grouped by the subsystem or pathway that their identifiers have in BiGG, VMH, KEGG or MetaCyc, so a group may be only a fragment of its pathway.

- D-Glyceraldehyde + H+ + NADPH => Glycerol + NADP+ in the cytosol. Alcohol dehydrogenase  glycerol  NADP (EC 1.1.1.72), encoded by WP_085792319.1.
- ATP + Dihydroxyacetone => ADP + Dihydroxyacetone phosphate + H+ in the cytosol. Dihydroxyacetone kinase (EC 2.7.1.29), encoded by WP_085790006.1 or WP_085791345.1.
- D-Glyceraldehyde + H2O + NAD+ => (R)-Glycerate + 2 H+ + NADH in the cytosol. D-Glyceraldehyde dehydrogenase (EC 1.2.1.3), encoded by WP_085791375.1.

Genes: WP_085792319.1, WP_085790006.1, WP_085791345.1, WP_085791375.1